Protein translocation > nucleus > nucleocytoplasmic transport > cargo receptor activities > transport karyopherin (PLANTKAP)
Trifolium pratense, MapMan bin assignment (PLAZA 5.0)

Identifier: 23.5.1.2.16
Parent bin: Protein translocation > nucleus > nucleocytoplasmic transport > cargo receptor activities

Genes assigned to this bin (1):
- TPR.G12648
